Regulation of leaf development

Organism: Arachis hypogaea
Source: Plant Reactome R-AHY-9627657; GO: leaf development (GO:0048366)

Inferred computationally, by protein orthology, from the curated rice pathway; names of forms and residue numbers follow that pathway's proteins.

Parent pathway: Vegetative structure development
Child pathways:
- Trans-zeatin biosynthesis

Participating genes (sub-pathways included) (2): LOC112716715, LOC112784071